# Sulfur relay system - Pseudoduganella lutea
KEGG pathway plue04122
Organism: Pseudoduganella lutea (Prokaryotes > Bacteria > Betaproteobacteria > Pseudoduganella)
Projected from a reference pathway through KEGG orthologs, so not all of it need apply to this organism.
Only part of this genome's gene assignments is listed here.
Class: Genetic Information Processing > Folding, sorting and degradation

[Genes]
mnmA (EWM63_15135): tRNA-uridine 2-sulfurtransferase [K00566; EC 2.8.1.13]
thiS (EWM63_08650): sulfur carrier protein [K03154]
moaE (EWM63_22015): molybdopterin synthase catalytic subunit [K03635; EC 2.8.1.12]
moaC (EWM63_15860): cyclic pyranopterin monophosphate synthase [K03637; EC 4.6.1.17]
moaA (EWM63_18900): GTP 3',8-cyclase [K03639; EC 4.1.99.22]
